Iron-sulfur cluster biosynthesis in Halopseudomonas phragmitis

Class: Cofactor biosynthesis. Proteins placed by automatic annotation (unreviewed entries).

Member: cysteine desulfurase (EC 2.8.1.7). Genes: iscS (BVH74_08050, A0A1V0B4I5)
  (sulfur carrier)-H + L-cysteine = (sulfur carrier)-SH + L-alanine [RHEA:43892]
